Organism: Durio zibethinus
Source: MapMan bin assignment (PLAZA 5.0)

Genes assigned to this bin (1):
- Duzib168G0795

MapMan bin: DNA damage response > homologous recombination repair (HR) > single-strand annealing (SSA) pathway > protein factor (RAD51D)
Identifier: 14.3.8.2
Parent bin: DNA damage response > homologous recombination repair (HR) > single-strand annealing (SSA) pathway
